Amino sugar and nucleotide sugar metabolism in Serpentinimonas maccroryi
Subsystem of KBase model GCF_000828915.1, a genome-scale metabolic model of Serpentinimonas maccroryi. It holds 10 reactions and 8 genes.
The model file names no subsystems; reactions are grouped by the subsystem or pathway that their identifiers have in BiGG, VMH, KEGG or MetaCyc, so a group may be only a fragment of its pathway.

1. CDPglucose 4,6-hydro-lyase (rxn01750_c0), EC 4.2.1.45
   CDP-glucose -> H2O + CDP-4-dehydro-6-deoxy-D-glucose  (cytosol)
   Genes: SMCB_RS06185
   KEGG R02426

2. UDP-N-acetylmuramate:NADP+ oxidoreductase (rxn02285_c0), EC 1.1.1.158, 1.3.1.98
   NADP + UDP-MurNAc <-> NADPH + H+ + UDP-N-acetylglucosamine enolpyruvate  (cytosol)
   Genes: SMCB_RS02585
   KEGG R03192

3. Phosphoenolpyruvate:UDP-N-acetyl-D-glucosamine 1-carboxyvinyl-transferase (rxn00461_c0), EC 2.5.1.7
   UDP-N-acetylglucosamine + Phosphoenolpyruvate <-> Phosphate + UDP-N-acetylglucosamine enolpyruvate  (cytosol)
   Genes: SMCB_RS09260
   KEGG R00660

4. Acetyl-CoA:D-glucosamine-1-phosphate N-acetyltransferase (rxn03638_c0), EC 2.3.1.157
   Acetyl-CoA + D-Glucosamine1-phosphate -> CoA + H+ + N-Acetyl-D-glucosamine1-phosphate  (cytosol)
   Genes: SMCB_RS00640
   KEGG R05332

5. UTP:N-acetyl-alpha-D-glucosamine-1-phosphate uridylyltransferase (rxn00293_c0), EC 2.7.7.23
   UTP + N-Acetyl-D-glucosamine1-phosphate <-> PPi + UDP-N-acetylglucosamine  (cytosol)
   Genes: SMCB_RS00640
   KEGG R00416

6. UDP-N-acetyl-D-glucosamine 2-epimerase (rxn00292_c0), EC 3.2.1.183, 5.1.3.14
   H2O + UDP-N-acetylglucosamine -> UDP + N-Acetyl-D-mannosamine  (cytosol)
   Genes: SMCB_RS02690
   KEGG R00414

7. phosphoenolpyruvate:N-acetyl-D-mannosamine C-(1-carboxyvinyl)transferase (phosphate-hydrolysing, 2-carboxy-2-oxoethyl-forming) (rxn01316_c0), EC 2.5.1.56, 4.1.3.19
   H2O + Phosphoenolpyruvate + N-Acetyl-D-mannosamine -> Phosphate + Neu5Ac  (cytosol)
   Genes: SMCB_RS06215
   KEGG R01804

8. UDP-N-acetyl-D-glucosamine 4-epimerase (rxn00295_c0), EC 5.1.3.2, 5.1.3.7
   UDP-N-acetylglucosamine <-> UDP-N-acetyl-D-galactosamine  (cytosol)
   Genes: SMCB_RS02705
   KEGG R00418

9. UDP-N-acetyl-D-glucosamine 2-epimerase (rxn00297_c0), EC 5.1.3.14
   UDP-N-acetylglucosamine <-> UDP-N-acetyl-D-mannosamine  (cytosol)
   Genes: SMCB_RS02690
   KEGG R00420

10. D-Glucosamine 1-phosphate 1,6-phosphomutase (rxn01485_c0), EC 5.4.2.10
   D-Glucosamine1-phosphate <-> D-Glucosamine phosphate  (cytosol)
   Genes: SMCB_RS06720
   KEGG R02060